Organism: Ananas comosus
Source: MapMan bin assignment (PLAZA 5.0)

Genes assigned to this bin (3):
- Aco010883
- LOC109710501 (protein KINESIN LIGHT CHAIN-RELATED 3-like)
- LOC109717403 (protein KINESIN LIGHT CHAIN-RELATED 1-like)

MapMan bin: Cell wall organisation > cellulose > cellulose synthase complex (CSC) > microtubule-dependent CSC insertion > regulatory protein (CMU)
Identifier: 21.1.1.4.3
Parent bin: Cell wall organisation > cellulose > cellulose synthase complex (CSC) > microtubule-dependent CSC insertion
